2003188.3 (emmamglass/ProbioticsAndWomensHealth): Reactions with no subsystem
Organism: Parolsenella catena
92 reactions and 55 genes.
Identifiers like vei:Veis_0353 are KEGG genes, often of other species, which seem to stand in for this genome's matching genes.

- Monocarboxylic acid amide + H2O <-> Carboxylic acid + NH3 in the cytosol. Monocarboxylic acid amide amidohydrolase (EC 3.5.1.4), encoded by vei:Veis_0353 or lagg:B0E33_10030.
- Base Q + tRNA guanine <-> tRNA queuine + Guanine in the cytosol. tRNA-guanine:queuine tRNA-ribosyltransferase (EC 2.4.2.29), encoded by dex:HWD60_19000 or pcat:Pcatena_11300.
- H+ + 5 PRPP + 3 Quinolinate -> 13 CO + 6 PPi + 3 Nicotinate ribonucleotide in the cytosol. Nicotinate Nucleotide Pyrophosphate Phosphoribosyltransferase Carboxylating, encoded by pcat:Pcatena_03100.
- N-Acetylmuramoyl-Ala + H2O <-> N-Acetyl-D-muramoate + L-Alanine in the cytosol. N-Acetylmuramoyl-Ala amidohydrolase (EC 3.5.1.28), encoded by micg:GJV80_20440 or pcat:Pcatena_15290 or pcat:Pcatena_04790 or afo:Afer_0032 or gfe:Gferi_09825.
- 0.5 L-Alanine + 0.25 L-Arginine + 0.5 L-Asparagine + 0.5 L-Aspartate + 0.05 L-Cysteine + 0.25 L-Glutamine + 0.5 L-Glutamate + 0.5 Glycine + 0.05 L-Histidine + 0.5 L-Isoleucine + 0.5 L-Leucine + 0.5 L-Lysine + 0.25 L-Methionine + 0.5 L-Phenylalanine + 0.25 L-Proline + 0.5 L-Serine + 0.5 L-Threonine + 0.05 L-Tryptophan + 0.25 L-Tyrosine + 0.5 L-Valine + H2O + 20 ATP -> Protein biosynthesis + 20 ADP + 20 Phosphate in the cytosol. Protein biosynthesis, no gene assigned.
- 0.4 Protein biosynthesis + 0.15 RNA transcription + 0.05 DNA replication + 0.05 Lipid + 0.2 Cell Wall polymer + 0.2 Cofactor Pool + 20 H2O + 20 ATP -> Biomass + 20 ADP + 20 Phosphate in the cytosol. Biomass Reaction, no gene assigned.
- H2O + Adenosine 3-5-bisphosphate -> AMP + Phosphate in the cytosol. 3'(2'),5'-BISPHOSPHATE-NUCLEOTIDASE-RXN (EC 3.1.3.7), encoded by pcat:Pcatena_07180 or ttk:TST_0106 or kst:KSMBR1_2007 or dat:HRM2_10850.
- D-Glucuronyl-N-acetyl-1,3-beta-D-galactosaminylproteoglycan + UDP-N-acetyl-D-galactosamine <-> N-Acetyl-beta-D-galactosaminyl-1,4-beta-D-glucuronyl-N-acetyl-1,3- beta-D-galactosaminylproteoglycan + UDP in the cytosol. Udp-N-Acetyl-D-Galactosamine:D-Glucuronyl-N-Acetyl-1,3-Beta-D-Galactosaminylproteoglycan Beta-1,4-N-Acetylgalactosaminyltransferase (EC 2.4.1.175), encoded by fbl:Fbal_0446.
- N-Acetyl-beta-D-galactosaminyl-(1->4)-beta-D- glucuronosylproteoglycan + UDPglucuronate <-> beta-D-Glucuronosyl-(1->3)-N-acetyl-beta-D-galactosaminyl-(1->4)- beta-D-glucuronosylproteoglycan + UDP in the cytosol. Alpha-D-Glucuronate:N-Acetyl-Beta-D-Galactosaminyl-(1->4)-Beta-D-Glucuronosyl-Proteoglycan 3-Beta-Glucuronosyltransferase (EC 2.4.1.226), encoded by fbl:Fbal_0446.
- 2 GTP <-> cdiGMP + 2 PPi + 2 H+ in the cytosol. Pled (EC 2.7.7.65), encoded by tjr:TherJR_1765 or gba:J421_2715 or bsed:DN745_08300 or rpod:E0E05_07375 or pace:A6070_10080 or pcay:FRD00_14370 or ccro:CMC5_062170.
- tRNA uridine + C15812 + ATP <-> tRNA containing s2U + C15811 + PPi + AMP in the cytosol. [enzyme]-S-sulfanylcysteine:tRNA-uridine sulfurtransferase(ATP-hydrolysing) (EC 2.8.1.4), encoded by pcat:Pcatena_10080 or fpe:Ferpe_2045.
- 2-Propyn-1-al + H2O + NAD <-> Propynoate + NADH + 2 H+ in the cytosol. 2-Propyn-1-al:NAD+ oxidoreductase (EC 1.2.1.3), encoded by pcat:Pcatena_13950.
- Purine + Ribose 1-phosphate -> Nebularine + Phosphate in the cytosol. Purine-Nucleoside:Phosphate Ribosyltransferase (EC 2.4.2.1), encoded by pcat:Pcatena_11530.
- UDP-L-arabinofuranose <-> UDP-L-arabinose in the cytosol. Os03g0599800 protein (EC 5.4.99.30), encoded by pcat:Pcatena_12030 or pcat:Pcatena_07010.
- Adenylylselenate + ATP <-> 3'-Phosphoadenylylselenate + ADP + H+ in the cytosol. ATP:adenylylsulfate 3'-phosphotransferase (EC 2.7.1.25), encoded by nio:NITINOP_1277 or rbm:TEF_01220 or pmob:HG718_01310 or fer:FNB15_04195 or rpa:RPA0753 or bomb:GT348_07960.
- ATP + N-Acetyl-beta-D-glucosamine <-> 2-acetamido-2-deoxy-1-O-phosphonato-alpha-D-glucopyranose + ADP + H+ in the cytosol. ATP:N-acetyl-D-glucosamine 1-phosphotransferase (EC 2.7.1.162), encoded by lacs:H4075_01895 or mesp:C1M53_09995.
- dTDPglucose <-> dTDP-galactose in the cytosol. dTDPglucose 4-epimerase (EC 5.1.3.2), encoded by pcat:Pcatena_13240 or hdi:HDIA_0883.
- H2O + 1,3-Bisphospho-D-glycerate -> Phosphate + H+ + 3-Phosphoglycerate in the cytosol. Acylphosphatase (EC 3.6.1.7), encoded by pcat:Pcatena_10370.
- Citrate <-> Isocitrate in the cytosol. Aconitate Hydratase, Glyoxysome (EC 4.2.1.3), encoded by pcat:Pcatena_08640.
- Glycodeoxycholate + H2O <-> Deoxycholate + Glycine in the cytosol. Glycodeoxycholate amidohydrolase (EC 3.5.1.24), encoded by btp:D805_0402.
- Taurodeoxycholate + H2O <-> Taurine + Deoxycholate in the cytosol. Taurodeoxycholate amidohydrolase (EC 3.5.1.24), encoded by btp:D805_0402.
- Vitamin K + NADH + H+ <-> Reduced Vitamin K + NAD in the cytosol. NADH:(quinone-acceptor) oxidoreductase (EC 1.6.5.2), encoded by mtp:Mthe_1261.
- Aldoxime <-> R-CN + H2O in the cytosol. Acetaldehyde oxime hydro-lyase (EC 4.99.1.5), encoded by noh:G5V57_16060.
- H2S2O3 + O-Acetyl-L-serine + trdrd <-> Sulfite + Acetate + H+ + L-Cysteine + trdox in the cytosol. O3-Acetyl-L-serine acetate-lyase (adding hydrogen sulfide) (EC 2.5.1.47, 2.5.1.49), encoded by pcat:Pcatena_03200 or pcat:Pcatena_10620 or pcat:Pcatena_10430.
- 3 H2O + NADP + H2S <-> NADPH + 5 H+ + Sulfite in the cytosol. Hydrogen Sulfide Nadp Oxidoreductase, no gene assigned.
- L-Cysteine + O-Succinyl-L-homoserine -> Cystathionine + Succinate + H+ in the cytosol. O-Succinylhomoserine (Thiol)-Lyase (EC 2.5.1.48), encoded by olo:ADJ70_08410.
- 3 Fumarate + ProtoporphyrinogenIX <-> 3 Succinate + Protoporphyrin in the cytosol. protoporphyrinogen oxidase (anaerobic) (EC 1.3.3.4), no gene assigned.
- ProtoporphyrinogenIX <-> 6 H+ + Protoporphyrin in the cytosol. protoporphyrinogen oxidase anaerobic, no gene assigned.
- H2O + 2 NAD + L-Histidinol <-> 2 NADH + 3 H+ + L-Histidine in the cytosol. Histidinol dehydrogenase (EC 1.1.1.23), encoded by tpi:TREPR_3204.
- 2-Dehydro-D-galactonate + NADP <-> 2,5-diketo-D-gluconate + NADPH + H+ in the cytosol. 2-dehydro-L-idonate:NADP+ 5-oxidoreductase (EC 1.1.1.274), encoded by ssob:DK181_00865.
- 5beta-Cholestane-3alpha,7alpha,26-triol + NAD <-> NADH + H+ + 3alpha,7alpha-Dihydroxy-5beta-cholestan-26-al in the cytosol. rxn03282 (EC 1.1.1.1), encoded by med:MELS_0410.
- 3alpha,7alpha-Dihydroxy-5beta-cholestan-26-al + H2O + NAD <-> 3alpha,7alpha-Dihydroxy-5beta-cholestanate + NADH + 2 H+ in the cytosol. 3alpha,7alpha-Dihydroxy-5beta-cholestan-26-al:NAD+ oxidoreductase (EC 1.2.1.3), encoded by pcat:Pcatena_13950.
- H2O + ATP + Selenomethionine <-> Se-Adenosylselenomethionine + Phosphate + PPi + H+ in the cytosol. Atp:L-Selenomethione S-Adenosyltransferase (EC 2.5.1.6), encoded by pcat:Pcatena_09220.
- NAD + 4-(Phosphonooxy)-threonine -> NADH + CO2 + 3-Amino-2-oxopropyl phosphate in the cytosol. 4-(phosphonooxy)threonine:NAD oxidoreductase (EC 1.1.1.262), encoded by rhj:HZY79_12550.
- tRNA with a 3' cytidine + CTP <-> tRNA with a 3' CC + PPi + H+ in the cytosol. CTP:tRNA cytidylyltransferase (EC 2.7.7.72), encoded by pcat:Pcatena_08920.
- tRNA with a 3' CC + ATP <-> tRNA with a 3' CCA end + PPi + H+ in the cytosol. ATP:tRNA adenylyltransferase (EC 2.7.7.72), encoded by pcat:Pcatena_08920.
- 2 H+ + 2 Reducedferredoxin <-> 2 Oxidizedferredoxin + H2 in the cytosol. (FeFe)-hydrogenase (EC 1.12.7.2, 1.12.99.-), encoded by nth:Nther_0884.
- O2 + Phenylacetyl-CoA + H2 <-> 1,2-Dihydroxy-1,2-dihydrophenylacetyl-CoA in the cytosol. Phenylacetyl-CoA oxygenase/reductase, no gene assigned.
- 1,2-Dihydroxy-1,2-dihydrophenylacetyl-CoA + 2 H2O + CoA <-> Acetyl-CoA + H+ + (3S)-3-Hydroxyadipyl-CoA + H2 in the cytosol. 1,2-Dihydroxy-1,2-dihydrophenylacetyl-CoA Hydratase/Isomerase/Ketothiolase complex, no gene assigned.
- 0.005 Na+ + 0.005 K+ + 0.005 BIOT + 0.005 PAN + 0.005 Pyridoxol + 0.005 Folate + 0.005 Nicotinamide + 0.005 ABEE + 0.005 Riboflavin + 0.005 Thiamin + 0.005 Co2+ + 0.005 Mn2+ + 0.005 Mg + 0.005 Ca2+ + 0.005 Fe2+ + 0.005 Cl- + 0.005 Acetyl-CoA + 0.0005 CoA + 0.0005 FAD + 0.005 NAD + 0.005 NADH + 0.005 NADP + 0.005 NADPH + 0.005 ATP + 0.005 ADP + 0.5 Phosphate + 0.005 PPi + 0.005 GTP + 0.005 GDP -> Cofactor Pool in the cytosol. Cofactor Pool, no gene assigned.
- 6 NADH + PPi + AMP + 7 Acetyl-CoA + 7 H+ + 6 FADH2 -> Myristic acid + 6 H2O + ATP + 6 NAD + 7 CoA + 6 FAD in the cytosol. Fatty acid oxidation (tetradecanoate), no gene assigned.
- 2-tetradecanoyl-sn-glycerol 3-phosphate + H2O <-> 2 H+ + Glycerol-3-phosphate + Myristic acid in the cytosol. Lysophospholipase L2 (2-acylglycerophosphotidate, n-C14:0) (EC 3.1.1.5), no gene assigned.
- CDP-1,2-dihexadecanoylglycerol + Glycerol-3-phosphate <-> Phosphatidylglycerophosphate dihexadecanoyl + CMP in the cytosol. Phosphatidylglycerol synthase (n-C16:0) (EC 2.7.8.5), no gene assigned.
- 0.005 Phosphatidylglycerophosphate ditetradecanoyl + 0.005 Phosphatidylglycerophosphate dihexadecanoyl + 0.005 Phosphatidylglycerol dioctadecanoyl + 0.005 Diglucosyl-1,2 dipalmitoylglycerol + 0.005 Diglucosyl-1,2 dimyristoylglycerol + 0.005 Monoglucosyl-1,2 dipalmitoylglycerol + 0.005 Monoglucosyl-1,2 dimyristoylglycerol -> Lipid in the cytosol. Lipid composition, no gene assigned.
- H+ + Glycerol-3-phosphate + Octadecanoyl-ACP <-> ACP + 1-octadecanoyl-sn-glycerol 3-phosphate in the cytosol. glycerol-3-phosphate acyltransferase (C18:0) (EC 2.3.1.15), no gene assigned.
- Malonyl-acyl-carrierprotein- + 2 NADPH + 2 H+ + Octanoyl-ACP <-> H2O + 2 NADP + CO2 + Decanoyl-ACP + ACP in the cytosol. fatty-acyl-ACP synthase (n-C10:0ACP), mitochondrial, no gene assigned.
- 2 NADPH + 2 H+ + Decanoyl-ACP + Malonyl-acyl-carrierprotein- <-> H2O + 2 NADP + CO2 + Dodecanoyl-ACP + ACP in the cytosol. fatty-acyl-ACP synthase (n-C12:0ACP), mitochondrial, no gene assigned.
- 1-hexadecanoyl-sn-glycerol 3-phosphate + Palmitoyl-ACP + H+ <-> 1,2-dihexadecanoyl-sn-glycerol 3-phosphate + ACP in the cytosol. 1-hexadecanoyl-sn-glycerol 3-phosphate O-acyltransferase (n-C16:0) (EC 2.3.1.51), no gene assigned.
- 1-octadecanoyl-sn-glycerol 3-phosphate + Octadecanoyl-ACP + 2 H+ <-> 1,2-dioctadecanoyl-sn-glycerol 3-phosphate + ACP in the cytosol. 1-octadecanoyl-sn-glycerol 3-phosphate O-acyltransferase (n-C18:0) (EC 2.3.1.51), no gene assigned.
- 14 NADPH + 13 H+ + Acetoacetyl-ACP + 6 Malonyl-acyl-carrierprotein- <-> 7 H2O + 14 NADP + 6 CO2 + 6 ACP + Palmitoyl-ACP in the cytosol. Fatty acid biosynthesis (n-C16:0), no gene assigned.
- 16 NADPH + 15 H+ + Acetoacetyl-ACP + 7 Malonyl-acyl-carrierprotein- <-> 8 H2O + 16 NADP + 7 CO2 + 7 ACP + Octadecanoyl-ACP in the cytosol. Fatty Acid Biosynthesis (N-C18:0), no gene assigned.
- 2 H+ + Glycerol-3-phosphate + Palmitoyl-ACP <-> ACP + 1-hexadecanoyl-sn-glycerol 3-phosphate in the cytosol. glycerol-3-phosphate acyltransferase (C16:0) (EC 2.3.1.15), no gene assigned.
- 6 NADPH + 6 H+ + 3 Malonyl-acyl-carrierprotein- + Acetyl-ACP <-> 3 H2O + 6 NADP + 3 CO2 + Octanoyl-ACP + 3 ACP in the cytosol. fatty acyl-ACP synthase (n-C8:0ACP), mitochondrial, lumped reaction, no gene assigned.
- cardiolipin tetraoctadecanoyl + H2O <-> 1,2-dioctadecanoyl-sn-glycerol 3-phosphate + Phosphatidylglycerol dioctadecanoyl in the cytosol. cardiolipin hydrolase (periplasm, n-C18:0), no gene assigned.
- 2 Phosphatidylglycerol dioctadecanoyl <-> Glycerol + cardiolipin tetraoctadecanoyl in the cytosol. cardiolipin synthase (periplasmic, n-C18:0), no gene assigned.
- 1,2-Diacyl-sn-glycerol dihexadecanoyl + ATP <-> ADP + 1,2-dihexadecanoyl-sn-glycerol 3-phosphate in the cytosol. diacylglycerol kinase (n-C16:0) (EC 2.7.1.107), no gene assigned.
- CDP-1,2-dihexadecanoylglycerol + H2O <-> CMP + H+ + 1,2-dihexadecanoyl-sn-glycerol 3-phosphate in the cytosol. CDP-Diacylglycerol pyrophostatase (n-C16:0) (EC 3.6.1.26), no gene assigned.
- Glycerol-3-phosphate + CDP-1,2-ditetradecanoylglycerol <-> Phosphatidylglycerophosphate ditetradecanoyl + CMP in the cytosol. Phosphatidylglycerol synthase (n-C14:0) (EC 2.7.8.5), no gene assigned.
- H2O + 1,2-ditetradecanoyl-sn-glycerol 3-phosphate <-> H+ + Myristic acid + 2-tetradecanoyl-sn-glycerol 3-phosphate in the cytosol. Phospholipase A1 (phosphatidate, n-C14:0) (periplasm) (EC 3.1.1.32), no gene assigned.
- 5 NADH + PPi + AMP + 6 Acetyl-CoA + 6 H+ + 5 FADH2 -> 5 H2O + ATP + 5 NAD + 6 CoA + 5 FAD + ddca in the cytosol. Fatty acid oxidation (Dodecanoate, Lauric Acid, C12:0), no gene assigned.
- 40 H2O + 40 ATP + N2 + 12 Reduced-ferredoxins <-> 40 ADP + 40 Phosphate + 2 NH3 + 26 H+ + 3 H2 + 12 Oxidized-ferredoxins in the cytosol. rxn41598_c (EC 1.18.6.2), no gene assigned.
- Undecaprenyl-diphospho-N-acetylmuramoyl-(N-acetylglucosamine)-L-alanyl-gamma-D-glutamyl-L-lysyl-D-alanyl-D-alanine + Undecaprenyl-diphospho-N-acetylmuramoyl--N-acetylglucosamine-L-ala-D-glu-meso-2-6-diaminopimeloyl-D-ala-D-ala + 4 ATP + H2O -> generic peptidoglycan (mass) + Bactoprenyl diphosphate + 0.5 D-Alanine + 4 ADP + 4 Phosphate in the cytosol. Peptidoglycan synthesis, no gene assigned.
- H2O + UDPMurAc(oyl-L-Ala-D-gamma-Glu-L-Lys-D-Ala-D-Ala) <-> UDP-N-acetylmuramoyl-L-alanyl-D-glutamyl-L-lysyl-D-alanine + D-Alanine in the cytosol. UDP-N-acetylmuramoyl-L-alanyl-gamma-D-glutamyl-L-lysyl-D-alanyl-D-alanine carboxypeptidase, no gene assigned.
- H2O + UDP-N-acetylmuramoyl-L-alanyl-D-glutamyl-L-lysyl-D-alanyl-D-alanine <-> UDP-N-acetylmuramoyl-L-alanyl-D-glutamyl-L-lysyl-D-alanine + D-Alanine in the cytosol. Udp-N-Acetylmuramoyl-L-Alanyl-Gamma-D-Glutamyl-L-Lysyl-D-Alanyl-D-Alanine Carboxypeptidase (EC 3.4.17.8), no gene assigned.
- 0.05 Teichoic acid + 1.5 generic peptidoglycan (mass) -> Cell Wall polymer in the cytosol. Gram positive cell wall biosynthesis, no gene assigned.
- dATP + 0.5 dCTP + TTP + 0.5 dGTP + 4 ATP + H2O -> DNA replication + 4 ADP + 4 Phosphate + PPi in the cytosol. DNA replication, no gene assigned.
- CDP-1,2-ditetradecanoylglycerol + H2O <-> 1,2-ditetradecanoyl-sn-glycerol 3-phosphate + CMP + H+ in the cytosol. CDP-Diacylglycerol pyrophostatase (n-C14:0) (EC 3.6.1.26), no gene assigned.
- 1,2-Diacyl-sn-glycerol ditetradecanoyl + ATP <-> ADP + 1,2-ditetradecanoyl-sn-glycerol 3-phosphate in the cytosol. diacylglycerol kinase (n-C14:0) (EC 2.7.1.107), no gene assigned.
- 3-Hydroxyisovaleryl-CoA <-> Tiglyl-CoA + H2O in the cytosol. 3-hydroxyisovaleryl-CoA hydratase, no gene assigned.
- FAD + 2-Methylbutyryl-CoA <-> FADH2 + Tiglyl-CoA in the cytosol. Branched-Chain Acyl-Coa Dehydrogenase (EC 1.3.99.12), no gene assigned.
- 0.5 CTP + 0.5 UTP + 2 ATP + 0.5 GTP + H2O -> RNA transcription + 2 ADP + 2 Phosphate + PPi in the cytosol. RNA transcription, no gene assigned.
- dGTP + Deoxycytidine <-> ADP + H+ + dCMP in the cytosol. Deoxycytidine kinase (EC 2.7.1.74), no gene assigned.
- ATP + Deoxycytidine -> H+ + dCMP + dGDP in the cytosol. Deoxycytidine kinase (EC 2.7.1.74), no gene assigned.
- 3 H2O + 3 NADPH + Selenide <-> 3 NADP + 10 H+ + Selenite in the cytosol. Hydrogen selenide:NADP+ oxidoreductase (EC 1.8.1.2), no gene assigned.
- UDP-glucose + 1,2-Diacyl-sn-glycerol ditetradecanoyl <-> Monoglucosyl-1,2 dimyristoylglycerol + UDP in the cytosol. myristoyl-UDP-glucosyltransferase (monoglucosyl), no gene assigned.
- UDP-glucose + Monoglucosyl-1,2 dimyristoylglycerol <-> Diglucosyl-1,2 dimyristoylglycerol + UDP in the cytosol. myristoyl-UDP-glucosyltransferase (diglucosyl), no gene assigned.
- 2 K+ [extracellular] + H2O [extracellular] + ATP [cytosol] + 3 Na+ [extracellular] <-> ADP [cytosol] + Phosphate [cytosol] + H+ [cytosol] + 2 K+ [cytosol] + 3 Na+ [cytosol]. Sodium Pump (EC 3.6.3.9, 7.2.2.l), no gene assigned.
- 3 O2 + 12 H+ + 4 Cytochrome c2+ <-> 6 H2O + 4 Cytochrome c3+ in the cytosol. Ferrocytochrome C Oxygen Oxidoreductase, no gene assigned.
- O2 + 2 H+ + ABEE + NADH-P-OR-NOP <-> H2O + CO2 + p-Aminophenol + NAD(P)+ in the cytosol. 4-Aminobenzoate Hydroxylase (EC 1.14.13.27), no gene assigned.
- 2 NO + NADH-P-OR-NOP + 2 O2 <-> 2 Nitrate + NAD(P)+ + H+ in the cytosol. Nitric Oxide,Nad(P)H:Oxygen Oxidoreductase (EC 1.14.12.17), no gene assigned.
- N-Acetyl-beta-D-mannosaminyl-1,4-N-acetyl-D- glucosaminyldiphosphoundecaprenol + CDPglycerol -> CMP + Teichoic acid in the cytosol. Teichoic acid biosynthesis, no gene assigned.
- Mevalonic acid + GTP <-> GDP + H+ + 5-phosphomevalonate in the cytosol. mevalonate kinase (gtp), no gene assigned.
- UTP + N-Acetyl-D-glucosamine1-phosphate <-> UDP-N-acetyl-D-mannosamine + PPi in the cytosol. Utp-Monosaccharide-1-Phosphate Uridylyltransferase (EC 2.7.7.64), no gene assigned.
- H2O + ATP + CO2 + Dimethylacryloyl-CoA -> ADP + Phosphate + 2 H+ + 3-Methylglutaconyl-CoA in the cytosol. rxn11036, no gene assigned.
- NADP + H+ + Fenchyl alcohol <-> NADPH + (R)-(+)-Citronellal in the cytosol. alcohol dehydrogenase [NAD(P)+] (EC 1.1.1.71), no gene assigned.
- (R)-(+)-Citronellal + H2O + NADP <-> NADPH + Decanoate in the cytosol. Aldehyde Dehydrogenase [Nad(P)+] (EC 1.2.1.5), no gene assigned.
- UDP-glucose + 1,2-Diacyl-sn-glycerol dihexadecanoyl <-> UDP + Monoglucosyl-1,2 dipalmitoylglycerol in the cytosol. palmitoyl-UDP-glucosyltransferase (monoglucosyl), no gene assigned.
- Monoglucosyl-1,2 dipalmitoylglycerol + UDP-glucose <-> Diglucosyl-1,2 dipalmitoylglycerol + UDP in the cytosol. palmitoyl-UDP-glucosyltransferase (diglucosyl), no gene assigned.
- 4 O2 + 2 L-Arginine + 4 H+ + 3 Reduced-flavodoxins <-> 4 H2O + 2 Citrulline + 2 NO + 3 Oxidized-flavodoxins in the cytosol. rxn40643_c (EC 1.14.14.47), no gene assigned.
- NADH + 2 O2 + 2 NO -> NAD + H+ + 2 Nitrate in the cytosol. nitric oxide, NAD(P)H2:oxygen oxidoreductase (EC 1.14.12.17), no gene assigned.
- Cyanoglycoside + H2O <-> Cyanohydrin + D-Glucose in the cytosol. Cyanoglycoside glucohydrolase (EC 3.2.1.21), encoded by now:GBF35_11770.
- UDP-glucose + Cyanohydrin <-> Cyanoglycoside + UDP in the cytosol. UDPglucose:(S)-4-hydroxymandelonitrile beta-D-glucosyltransferase (EC 2.4.1.178, 2.4.1.63, 2.4.1.85), no gene assigned.